Organism: Microbispora rosea. Proteins placed by automatic annotation (unreviewed entries).

Member: 3-hydroxyacyl-CoA dehydrogenase (EC 1.1.1.35). Genes: SAMN05421833_107143 (A0A1N6ZHM1)
  a (3S)-3-hydroxyacyl-CoA + NAD(+) = a 3-oxoacyl-CoA + NADH + H(+) [RHEA:22432]

Pathway: fatty acid beta-oxidation (lipid metabolism) in Microbispora rosea.
